Myo-inositol biosynthesis in Dendrobium catenatum

Class: Polyol metabolism. Proteins placed by automatic annotation (unreviewed entries).

Sub-pathway: myo-inositol from D-glucose 6-phosphate
Step 1 of 2: inositol-3-phosphate synthase (EC 5.5.1.4). Genes: MA16_Dca017107 (A0A2I0VZK1)
  D-glucose 6-phosphate = 1D-myo-inositol 3-phosphate [RHEA:10716]
Step 2 of 2: inositol-phosphate phosphatase (EC 3.1.3.25). Genes: IMP3 (MA16_Dca012622, A0A2I0VMX8), IMPL1 (MA16_Dca001040, A0A2I0WL97)
  a myo-inositol phosphate + H2O = myo-inositol + phosphate [RHEA:24056]
